# Cysteine and methionine metabolism - Sulfurospirillum barnesii
KEGG pathway sba00270
Organism: Sulfurospirillum barnesii (Prokaryotes > Bacteria > Campylobacterota > Sulfurospirillum)
The steps and any description are KEGG's general ones. This genome's genes are matched to them by orthology.
Class: Metabolism > Amino acid metabolism

Cysteine and methionine are sulfur-containing amino acids. Cysteine is synthesized from serine through different pathways in different organism groups. In bacteria and plants, cysteine is converted from serine (via acetylserine) by transfer of hydrogen sulfide. In animals, methionine-derived homocysteine is used as sulfur source and its condensation product with serine (cystathionine) is converted to cysteine. Cysteine is metabolized to pyruvate in multiple routes. Methionine is an essential amino acid, which animals cannot synthesize. In bacteria and plants, methionine is synthesized from aspartate. S-Adenosylmethionine (SAM), synthesized from methionine and ATP, is a methyl group donor in many important transfer reactions including DNA methylation for regulation of gene expression. SAM may also be used to regenerate methionine in the methionine salvage pathway.

Cysteine biosynthesis, serine => cysteine (module M00021, complete in this genome)
1) L-Serine <=> O-Acetyl-L-serine. L-Serine + Acetyl-CoA <=> O-Acetyl-L-serine + CoA (R00586, EC 2.3.1.30). Catalysed by serine O-acetyltransferase: Sulba_1314.
2) O-Acetyl-L-serine + Hydrogen sulfide => L-Cysteine. O-Acetyl-L-serine + Hydrogen sulfide <=> L-Cysteine + Acetate (R00897, EC 2.5.1.47). Catalysed by cysteine synthase: Sulba_1393.

Methionine biosynthesis, aspartate => homoserine => methionine (module M00017, partly present)
1) L-Aspartate => 4-Phospho-L-aspartate. ATP + L-Aspartate <=> ADP + 4-Phospho-L-aspartate (R00480, EC 2.7.2.4). Catalysed by aspartate kinase: Sulba_1439.
2) 4-Phospho-L-aspartate => L-Aspartate 4-semialdehyde. L-Aspartate 4-semialdehyde + Orthophosphate + NADP+ <=> 4-Phospho-L-aspartate + NADPH + H+ (R02291, EC 1.2.1.11). Catalysed by aspartate-semialdehyde dehydrogenase: Sulba_0338.
3) L-Aspartate 4-semialdehyde <=> L-Homoserine. L-Homoserine + NAD+ <=> L-Aspartate 4-semialdehyde + NADH + H+ (R01773, EC 1.1.1.3). Catalysed by homoserine dehydrogenase: Sulba_0187. Alternatively: L-Homoserine + NADP+ <=> L-Aspartate 4-semialdehyde + NADPH + H+ (R01775, EC 1.1.1.3). Catalysed by homoserine dehydrogenase: Sulba_0187.
4) L-Homoserine <=> O-Succinyl-L-homoserine. Succinyl-CoA + L-Homoserine <=> CoA + O-Succinyl-L-homoserine (R01777, EC 2.3.1.46). Catalysed by homoserine O-acetyltransferase/O-succinyltransferase: Sulba_0542.
5) O-Succinyl-L-homoserine => L-Cystathionine. Reaction R03260. No gene is listed for this step.
6) From the product of step 3: L-Homoserine => O-Phospho-L-homoserine. ATP + L-Homoserine <=> ADP + O-Phospho-L-homoserine (R01771, EC 2.7.1.39). Catalysed by homoserine kinase: Sulba_0264.
7) O-Phospho-L-homoserine => L-Cystathionine. Reaction R13363. No gene is listed for this step.
8) L-Cystathionine => L-Homocysteine. L-Cystathionine + H2O <=> L-Homocysteine + Ammonia + Pyruvate (R01286, EC 4.4.1.13). Catalysed by cysteine-S-conjugate beta-lyase: Sulba_1507.
9) L-Homocysteine => L-Methionine. 5-Methyltetrahydrofolate + L-Homocysteine <=> Tetrahydrofolate + L-Methionine (R00946, EC 2.1.1.13). Catalysed by 5-methyltetrahydrofolate--homocysteine methyltransferase: Sulba_1538. Alternatively: 5-Methyltetrahydropteroyltri-L-glutamate + L-Homocysteine <=> Tetrahydropteroyltri-L-glutamate + L-Methionine (R04405, EC 2.1.1.14). Catalysed by 5-methyltetrahydropteroyltriglutamate--homocysteine methyltransferase: Sulba_0881.

Methionine degradation (module M00035, partly present)
1) L-Methionine => S-Adenosyl-L-methionine. Orthophosphate + Diphosphate + S-Adenosyl-L-methionine <=> ATP + L-Methionine + H2O (R00177, EC 2.5.1.6). Catalysed by S-adenosylmethionine synthetase: Sulba_1691.
2) S-Adenosyl-L-methionine => S-Adenosyl-L-homocysteine. S-Adenosyl-L-methionine + DNA cytosine <=> S-Adenosyl-L-homocysteine + 5-Methylcytosine in DNA (R04858, EC 2.1.1.37). Catalysed by DNA (cytosine-5)-methyltransferase 1: Sulba_1574, Sulba_1800.
3) S-Adenosyl-L-homocysteine => L-Homocysteine. Reaction R00192. No gene is listed for this step.
4) L-Serine + L-Homocysteine => L-Cystathionine. Reaction R01290. No gene is listed for this step.

Further reactions
5'-Methylthioadenosine => 5-Methylthio-D-ribose. 5'-Methylthioadenosine + H2O <=> Adenine + 5-Methylthio-D-ribose (R01401, EC 3.2.2.9). Catalysed by adenosylhomocysteine/aminodeoxyfutalosine nucleosidase: Sulba_0582.
5'-Methylthioadenosine => S-Methyl-5-thio-D-ribose 1-phosphate. 5'-Methylthioadenosine + Orthophosphate <=> Adenine + S-Methyl-5-thio-D-ribose 1-phosphate (R01402, EC 2.4.2.28). Catalysed by purine-nucleoside/S-methyl-5'-thioadenosine phosphorylase / adenosine deaminase: Sulba_1918.
S-Adenosyl-L-homocysteine => S-Ribosyl-L-homocysteine. S-Adenosyl-L-homocysteine + H2O <=> S-Ribosyl-L-homocysteine + Adenine (R00194, EC 3.2.2.9). Catalysed by adenosylhomocysteine/aminodeoxyfutalosine nucleosidase: Sulba_0582.
S-Ribosyl-L-homocysteine => L-Homocysteine. S-Ribosyl-L-homocysteine <=> (S)-4,5-Dihydroxypentane-2,3-dione + L-Homocysteine (R01291, EC 4.4.1.21). Catalysed by S-ribosylhomocysteine lyase: Sulba_1995.
Methanethiol => L-Methionine. O-Acetyl-L-homoserine + Methanethiol <=> L-Methionine + Acetate (R00651, EC 2.5.1.49). Catalysed by O-acetylhomoserine (thiol)-lyase: Sulba_1391, Sulba_1944, Sulba_2396.
L-Homocysteine => L-Methionine. S-Methyl-L-methionine + L-Homocysteine <=> 2 L-Methionine (R11063, EC 2.1.1.10). Catalysed by homocysteine S-methyltransferase: Sulba_1003.
L-Homoserine => O-Acetyl-L-homoserine. Acetyl-CoA + L-Homoserine <=> CoA + O-Acetyl-L-homoserine (R01776, EC 2.3.1.31). Catalysed by homoserine O-acetyltransferase/O-succinyltransferase: Sulba_0542.
O-Acetyl-L-homoserine => L-Homocysteine. O-Acetyl-L-homoserine + Hydrogen sulfide <=> L-Homocysteine + Acetate (R01287, EC 2.5.1.49). Catalysed by O-acetylhomoserine (thiol)-lyase: Sulba_1391, Sulba_1944, Sulba_2396.
O-Acetyl-L-homoserine => L-Homocysteine. O-Acetyl-L-homoserine + Thiosulfate + Thioredoxin + H+ <=> L-Homocysteine + Sulfite + Thioredoxin disulfide + Acetate (R02026). Catalysed by O-acetylhomoserine (thiol)-lyase: Sulba_1391, Sulba_1944, Sulba_2396.
2-Oxobutanoate <=> (S)-2-Aminobutanoate. (S)-2-Aminobutanoate + 2-Oxoglutarate <=> 2-Oxobutanoate + L-Glutamate (R10991, EC 2.6.1.42). Catalysed by branched-chain amino acid aminotransferase: Sulba_0197.
L-Cysteine <=> Pyruvate. L-Cysteine + H2O <=> Hydrogen sulfide + Pyruvate + Ammonia (R00782, EC 4.4.1.13). Catalysed by cysteine-S-conjugate beta-lyase: Sulba_1507.
3-Sulfino-L-alanine => 3-Sulfinylpyruvate. 3-Sulfino-L-alanine + 2-Oxoglutarate <=> 3-Sulfinylpyruvate + L-Glutamate (R02619, EC 2.6.1.1). Catalysed by aspartate aminotransferase: Sulba_1313.
Mercaptopyruvate => 3-Mercaptolactate. 3-Mercaptolactate + NAD+ <=> Mercaptopyruvate + NADH + H+ (R03104, EC 1.1.1.27). Catalysed by L-lactate dehydrogenase: Sulba_0350.
L-Cysteine <=> Mercaptopyruvate. L-Cysteine + 2-Oxoglutarate <=> Mercaptopyruvate + Glutamate (R00896, EC 2.6.1.1). Catalysed by aspartate aminotransferase: Sulba_1313.
L-Cysteate <=> 3-Sulfopyruvate. L-Cysteate + 2-Oxoglutarate <=> 3-Sulfopyruvate + L-Glutamate (R02433, EC 2.6.1.1). Catalysed by aspartate aminotransferase: Sulba_1313.
L-Cystine => Thiocysteine. L-Cystine + H2O <=> Pyruvate + Ammonia + Thiocysteine (R02408, EC 4.4.1.13). Catalysed by cysteine-S-conjugate beta-lyase: Sulba_1507.
3-Phosphonooxypyruvate <=> 3-Phospho-D-glycerate. 3-Phospho-D-glycerate + NAD+ <=> 3-Phosphonooxypyruvate + NADH + H+ (R01513, EC 1.1.1.95). Catalysed by D-3-phosphoglycerate dehydrogenase / 2-oxoglutarate reductase: Sulba_0670.
O-Phospho-L-serine => L-Cysteine. O-Phospho-L-serine + Hydrogen sulfide <=> L-Cysteine + Orthophosphate (R07274, EC 2.5.1.47). Catalysed by cysteine synthase: Sulba_1393.
(2R)-3-Sulfolactate <=> 3-Sulfopyruvate. (2R)-3-Sulfolactate + NAD+ <=> 3-Sulfopyruvate + NADH + H+ (R07136, EC 1.1.1.37). Catalysed by malate dehydrogenase: Sulba_1164.

Compounds on the reference map, across all species
S-Adenosyl-L-methionine; S-Adenosyl-L-homocysteine; Pyruvate; L-Alanine; L-Aspartate; Glutathione; Sulfate; L-Serine; L-Methionine; Sulfite; L-Cysteine; 2-Oxobutanoate; L-Homocysteine; 5'-Methylthioadenosine; 3-Phospho-D-glycerate; L-Homoserine; Hydrogen sulfide; Methanethiol; L-Aspartate 4-semialdehyde; L-Cystine; L-Cysteate; 3-Sulfino-L-alanine; D-Cysteine; Mercaptopyruvate; O-Acetyl-L-serine; O-Phospho-L-serine; O-Acetyl-L-homoserine; O-Phospho-L-homoserine; O-Succinyl-L-homoserine; S-Adenosylmethioninamine; 4-Methylthio-2-oxobutanoic acid; 1-Aminocyclopropane-1-carboxylate; L-Homocystine; Thiocysteine; Dehydroalanine; L-Cystathionine; (S)-2-Aminobutanoate; L-Methionine S-oxide; 4-Phospho-L-aspartate; 5-Methylthio-D-ribose; N-Formylmethionine; 3-Phosphonooxypyruvate; S-Inosyl-L-homocysteine; S-Ribosyl-L-homocysteine; S-Methyl-5-thio-D-ribose 1-phosphate; S-Methyl-5-thio-D-ribulose 1-phosphate; Nicotianamine; Aminoacyl-L-methionine; S-Glutathionyl-L-cysteine; 3-Sulfinylpyruvate; 3-Sulfopyruvate; 3-Mercaptolactate; S-Sulfo-L-cysteine; Ethylene; 3-(Methylthio)propanoate; Sulfur dioxide; 1-Deoxy-D-xylulose 5-phosphate; HSO3-; (S)-3-Sulfolactate; (2R)-3-Sulfolactate; 1,2-Dihydroxy-5-(methylthio)pent-1-en-3-one; 2,3-Diketo-5-methylthiopentyl-1-phosphate; 2-Hydroxy-3-keto-5-methylthiopentenyl-1-phosphate; N-Acyl-L-homoserine lactone; 5'-S-Methyl-5'-thioinosine; gamma-L-Glutamyl-L-2-aminobutyrate; Ophthalmate; S-Methyl-1-thio-D-xylulose 5-phosphate

Modules complete in this genome
Cysteine biosynthesis, serine => cysteine (M00021)

Related pathways
Glycolysis / Gluconeogenesis; Alanine, aspartate and glutamate metabolism; Glycine, serine and threonine metabolism; Valine, leucine and isoleucine biosynthesis; Taurine and hypotaurine metabolism; Glutathione metabolism; Pyruvate metabolism; Propanoate metabolism; Pantothenate and CoA biosynthesis; Terpenoid backbone biosynthesis; Sulfur metabolism
